A KEGG organism pathway
Organism: Acidovorax carolinensis NA2 (Prokaryotes > Bacteria > Betaproteobacteria > Acidovorax)
Genes are placed on KEGG's reference pathway by orthology. The organism may not use every step.

Genes
  CBP33_02435: 5-formyltetrahydrofolate cyclo-ligase [K01934; EC 6.3.3.2]
  CBP33_12675: dihydrofolate reductase [K00287; EC 1.5.1.3]
  glyA (CBP33_12600): serine hydroxymethyltransferase [K00600; EC 2.1.2.1]
  CBP33_12665: thymidylate synthase [K00560; EC 2.1.1.45]
  CBP33_00510: 5-methyltetrahydrofolate--homocysteine methyltransferase [K00548; EC 2.1.1.13]
  CBP33_00745: methionine synthase [K00548; EC 2.1.1.13]

This pathway is Folate transport and metabolism - Acidovorax carolinensis NA2.
KEGG pathway acid04981
Class: Organismal Systems > Digestive system
